# Cancer-related nucleoside-triphosphatase (Cancer-related nucleoside-triphosphatase homolog, NTPCR, UniProt Q1LZ78)

Organism: Bos taurus
EC: 3.6.1.15

## Reactions catalysed
Thiamine pyrophosphate + Water <=> Thiamine monophosphate + Phosphate

## Function
Has nucleotide phosphatase activity towards ATP, GTP, CTP, TTP and UTP. Hydrolyzes nucleoside diphosphates with lower efficiency (By similarity).